MapMan bin: Amino acid metabolism > biosynthesis > aspartate family > aspartate-derived amino acids > isoleucine > ketol-acid reductoisomerase
Species: Eragrostis curvula
Database: MapMan bin assignment (PLAZA 5.0)
Identifier: 4.1.2.2.8.4
Parent bin: Amino acid metabolism > biosynthesis > aspartate family > aspartate-derived amino acids > isoleucine

Genes assigned to this bin (3):
- EJB05_36400
- EJB05_36444
- EJB05_17642
